EMBL GEMs Anaerotignum neopropionicum DSM 3847: Purine and Pyrimidine Biosynthesis
Organism: Anaerotignum neopropionicum DSM 3847
20 reactions and 22 genes.
The model file names no subsystems; reactions are grouped by the subsystem or pathway that their identifiers have in BiGG, VMH, KEGG or MetaCyc, so a group may be only a fragment of its pathway.

- L-Aspartate + GTP + IMP -> N6-(1,2-Dicarboxyethyl)-AMP + GDP + 2 H+ + Phosphate in the cytosol. Adenylosuccinate synthase (EC 6.3.4.4), encoded by WP_066087039.1.
- N6-(1,2-Dicarboxyethyl)-AMP <-> AMP + Fumarate in the cytosol. Adenylsuccinate lyase (EC 4.3.2.2), encoded by WP_066089106.1.
- (S)-2-[5-Amino-1-(5-phospho-D-ribosyl)imidazole-4-carboxamido]succinate <-> 5-Amino-1-(5-Phospho-D-ribosyl)imidazole-4-carboxamide + Fumarate in the cytosol. Adenylosuccinate lyase (EC 4.3.2.2), encoded by WP_066089106.1.
- 10-Formyltetrahydrofolate + 5-Amino-1-(5-Phospho-D-ribosyl)imidazole-4-carboxamide <-> 5-Formamido-1-(5-phospho-D-ribosyl)imidazole-4-carboxamide + 5,6,7,8-Tetrahydrofolate in the cytosol. Phosphoribosylaminoimidazolecarboxamide formyltransferase (EC 2.1.2.3), encoded by WP_066089271.1.
- H2O + IMP <-> 5-Formamido-1-(5-phospho-D-ribosyl)imidazole-4-carboxamide in the cytosol. IMP cyclohydrolase (EC 3.5.4.10), encoded by WP_066089271.1.
- 10-Formyltetrahydrofolate + N1-(5-Phospho-D-ribosyl)glycinamide <-> N2-Formyl-N1-(5-phospho-D-ribosyl)glycinamide + H+ + 5,6,7,8-Tetrahydrofolate in the cytosol. Phosphoribosylglycinamide formyltransferase (EC 2.1.2.2), encoded by WP_066089100.1.
- ATP + N2-Formyl-N1-(5-phospho-D-ribosyl)glycinamide + L-Glutamine + H2O -> ADP + 2-(Formamido)-N1-(5-phospho-D-ribosyl)acetamidine + L-Glutamate + H+ + Phosphate in the cytosol. Phosphoribosylformylglycinamidine synthase (EC 6.3.5.3), encoded by WP_066089113.1.
- ATP + 2-(Formamido)-N1-(5-phospho-D-ribosyl)acetamidine -> ADP + 5-amino-1-(5-phospho-D-ribosyl)imidazole + 2 H+ + Phosphate in the cytosol. Phosphoribosylaminoimidazole synthase (EC 6.3.3.1), encoded by WP_066089094.1.
- L-Aspartate + Carbamoyl phosphate -> N-Carbamoyl-L-aspartate + H+ + Phosphate in the cytosol. Aspartate carbamoyltransferase (EC 2.1.3.2), encoded by WP_066088700.1 or (WP_066089064.1 and WP_066089067.1).
- (S)-Dihydroorotate + H2O <-> N-Carbamoyl-L-aspartate + H+ in the cytosol. Dihydroorotase (EC 3.5.2.3), encoded by WP_066088704.1 or WP_096348809.1.
- ATP + L-Glutamine + H2O + UTP -> ADP + CTP + L-Glutamate + 2 H+ + Phosphate in the cytosol. CTP synthase (glutamine) (EC 6.3.4.2), encoded by WP_066089825.1.
- (S)-Dihydroorotate + O2 -> Hydrogen peroxide + Orotate in the cytosol. Dihydoorotic acid dehydrogenase  irreversible (EC 1.3.99.11), encoded by WP_066089076.1 and WP_083531997.1.
- Orotidine 5'-phosphate + Diphosphate <-> Orotate + 5-Phospho-alpha-D-ribose 1-diphosphate in the cytosol. Orotate phosphoribosyltransferase (EC 2.4.2.10), encoded by WP_066089070.1.
- L-Glutamine + H2O + 5-Phospho-alpha-D-ribose 1-diphosphate -> L-Glutamate + Diphosphate + 5-Phospho-beta-D-ribosylamine in the cytosol. Glutamine phosphoribosyldiphosphate amidotransferase (EC 2.4.2.14), encoded by WP_066089091.1.
- ATP + Glycine + 5-Phospho-beta-D-ribosylamine <-> ADP + N1-(5-Phospho-D-ribosyl)glycinamide + H+ + Phosphate in the cytosol. Phosphoribosylglycinamide synthase (EC 6.3.4.13), encoded by WP_066089110.1.
- H2O + IMP + NAD+ -> H+ + NADH + Xanthosine 5'-phosphate in the cytosol. IMP dehydrogenase (EC 1.1.1.205), encoded by WP_066083588.1.
- ATP + L-Glutamine + H2O + Xanthosine 5'-phosphate -> AMP + L-Glutamate + GMP + 2 H+ + Diphosphate in the cytosol. GMP synthase (EC 6.3.5.2), encoded by WP_066088850.1.
- DATP + GMP <-> DADP + GDP in the cytosol. Guanylate kinase  GMPdATP (EC 2.7.4.8), encoded by WP_066090824.1.
- H+ + Orotidine 5'-phosphate -> CO2 + UMP in the cytosol. Orotidine-5'-phosphate decarboxylase (EC 4.1.1.23), encoded by WP_066089073.1.
- 5-amino-1-(5-phospho-D-ribosyl)imidazole-4-carboxylate + L-Aspartate + ATP -> (S)-2-[5-Amino-1-(5-phospho-D-ribosyl)imidazole-4-carboxamido]succinate + ADP + H+ + Phosphate in the cytosol. Phosphoribosylaminoimidazolesuccinocarboxamide synthase (EC 6.3.2.6), encoded by WP_066089088.1.

Genes: WP_066089106.1, WP_066087039.1, WP_066089271.1, WP_066088700.1, WP_066089064.1, WP_066089067.1, WP_066089825.1, WP_066089076.1, WP_083531997.1, WP_066088704.1, WP_096348809.1, WP_066089100.1, WP_066090824.1, WP_066089091.1, WP_066088850.1, WP_066083588.1, WP_066089073.1, WP_066089070.1, WP_066089110.1, WP_066089094.1, WP_066089088.1, WP_066089113.1